Organism: Fluviicola taffensis DSM 16823, genome GCF_000194605.1 (Bacteroidota); 4 of 8 orthologous groups of one pathway present.

- PlsC, 1-acyl-sn-glycerol-3-phosphate acyltransferase (COG0204; EC 2.3.1.51): FLUTA_RS02055 (WP_013685191.1, 438 aa), FLUTA_RS07160 (WP_013686192.1, 1266 aa), FLUTA_RS07390 (WP_148235408.1, 252 aa), FLUTA_RS10170 (WP_013686789.1, 440 aa), FLUTA_RS19955 (WP_013688720.1, 186 aa)
  a 1-acyl-sn-glycero-3-phosphate + an acyl-CoA = a 1,2-diacyl-sn-glycero-3-phosphate + CoA
- CdsA, CDP-diglyceride synthetase (COG0575; EC 2.7.7.41): FLUTA_RS20865 (WP_280985166.1, 279 aa)
  a 1,2-diacyl-sn-glycero-3-phosphate + CTP + H(+) = a CDP-1,2-diacyl-sn-glycerol + diphosphate
- Psd, Phosphatidylserine decarboxylase (COG0688; EC 4.1.1.65): FLUTA_RS13360 (WP_013687412.1, 220 aa)
  a 1,2-diacyl-sn-glycero-3-phospho-L-serine + H(+) = a 1,2-diacyl-sn-glycero-3-phosphoethanolamine + CO2
- PgpB, Membrane-associated phospholipid phosphatase (COG0671; EC 3.1.3.27): FLUTA_RS10155 (WP_013686786.1, 196 aa)
  a 1,2-diacyl-sn-glycero-3-phospho-(1'-sn-glycero-3'-phosphate) + H2O = a 1,2-diacyl-sn-glycero-3-phospho-(1'-sn-glycerol) + phosphate
Not found in this genome: PlsB (COG2937), Cls (COG1502), PgsA (COG0558), PgpA (COG1267)

Pathway or system: Phospholipid biosynthesis.
